Organism: Schrenkiella parvula
Source: MapMan bin assignment (PLAZA 5.0)

Genes assigned to this bin (1):
- Sp6g40470

MapMan bin: Phytohormone action > signalling peptides > NCRP (non-cysteine-rich-peptide) category > CIF-peptide activity > TWS-precursor polypeptide (TWS1)
Identifier: 11.10.1.4.1
Parent bin: Phytohormone action > signalling peptides > NCRP (non-cysteine-rich-peptide) category > CIF-peptide activity
